Organism: Ichthyenterobacterium magnum. Proteins placed by automatic annotation (unreviewed entries).

Sub-pathway: D-glyceraldehyde 3-phosphate and beta-D-fructose 6-phosphate from D-ribose 5-phosphate and D-xylulose 5-phosphate (non-oxidative stage)
Step 2 of 3: transaldolase (EC 2.2.1.2). Genes: tal (BXY80_1309, A0A420DLH0)
  D-sedoheptulose 7-phosphate + D-glyceraldehyde 3-phosphate = D-erythrose 4-phosphate + beta-D-fructose 6-phosphate [RHEA:17053]

Pathway: pentose phosphate pathway (carbohydrate degradation) in Ichthyenterobacterium magnum.
